Transport, Inner Membrane in Ralstonia solanacearum GMI1000 (part 1 of 2)
Subsystem of EMBL GEMs Ralstonia solanacearum GMI1000, a genome-scale metabolic model of Ralstonia solanacearum GMI1000. It holds 182 reactions and 112 genes.
The model file names no subsystems; reactions are grouped by the subsystem or pathway that their identifiers have in BiGG, VMH, KEGG or MetaCyc, so a group may be only a fragment of its pathway.

- 2-Acyl-sn-glycero-3-phosphoethanolamine (n-C12:0) [periplasm] → 2-Acyl-sn-glycero-3-phosphoethanolamine (n-C12:0) [cytosol]. 2-Acyl-sn-glycero-3-phosphoethanolamine (n-C12:0) transporter via facilitated diffusion (periplasm), encoded by WP_011001319.1.
- 2-Acyl-sn-glycero-3-phosphoethanolamine (n-C14:0) [periplasm] → 2-Acyl-sn-glycero-3-phosphoethanolamine (n-C14:0) [cytosol]. 2-Acyl-sn-glycero-3-phosphoethanolamine (n-C14:0) transporter via facilitated diffusion (periplasm), encoded by WP_011001319.1.
- 2-Acyl-sn-glycero-3-phosphoethanolamine (n-C14:1) [periplasm] → 2-Acyl-sn-glycero-3-phosphoethanolamine (n-C14:1) [cytosol]. 2-Acyl-sn-glycero-3-phosphoethanolamine (n-C14:1) transporter via facilitated diffusion (periplasm), encoded by WP_011001319.1.
- 2-Acyl-sn-glycero-3-phosphoethanolamine (n-C16:0) [periplasm] → 2-Acyl-sn-glycero-3-phosphoethanolamine (n-C16:0) [cytosol]. 2-Acyl-sn-glycero-3-phosphoethanolamine (n-C16:0) transporter via facilitated diffusion (periplasm), encoded by WP_011001319.1.
- 2-Acyl-sn-glycero-3-phosphoethanolamine (n-C16:1) [periplasm] → 2-Acyl-sn-glycero-3-phosphoethanolamine (n-C16:1) [cytosol]. 2-Acyl-sn-glycero-3-phosphoethanolamine (n-C16:1) transporter via facilitated diffusion (periplasm), encoded by WP_011001319.1.
- 2-Acyl-sn-glycero-3-phosphoethanolamine (n-C18:0) [periplasm] → 2-Acyl-sn-glycero-3-phosphoethanolamine (n-C18:0) [cytosol]. 2-Acyl-sn-glycero-3-phosphoethanolamine (n-C18:0) transporter via facilitated diffusion (periplasm), encoded by WP_011001319.1.
- 2-Acyl-sn-glycero-3-phosphoethanolamine (n-C18:1) [periplasm] → 2-Acyl-sn-glycero-3-phosphoethanolamine (n-C18:1) [cytosol]. 2-Acyl-sn-glycero-3-phosphoethanolamine (n-C18:1) transporter via facilitated diffusion (periplasm), encoded by WP_011001319.1.
- 2-Acyl-sn-glycero-3-phosphoglycerol (n-C12:0) [periplasm] → 2-Acyl-sn-glycero-3-phosphoglycerol (n-C12:0) [cytosol]. 2-Acyl-sn-glycero-3-phosphoglycerol (n-C12:0) transporter via facilitated diffusion (periplasm), encoded by WP_011001319.1.
- 2-Acyl-sn-glycero-3-phosphoglycerol (n-C14:0) [periplasm] → 2-Acyl-sn-glycero-3-phosphoglycerol (n-C14:0) [cytosol]. 2-Acyl-sn-glycero-3-phosphoglycerol (n-C14:0) transporter via facilitated diffusion (periplasm), encoded by WP_011001319.1.
- 2-Acyl-sn-glycero-3-phosphoglycerol (n-C14:1) [periplasm] → 2-Acyl-sn-glycero-3-phosphoglycerol (n-C14:1) [cytosol]. 2-Acyl-sn-glycero-3-phosphoglycerol (n-C14:1) transporter via facilitated diffusion (periplasm), encoded by WP_011001319.1.
- 2-Acyl-sn-glycero-3-phosphoglycerol (n-C16:0) [periplasm] → 2-Acyl-sn-glycero-3-phosphoglycerol (n-C16:0) [cytosol]. 2-Acyl-sn-glycero-3-phosphoglycerol (n-C16:0) transporter via facilitated diffusion (periplasm), encoded by WP_011001319.1.
- 2-Acyl-sn-glycero-3-phosphoglycerol (n-C16:1) [periplasm] → 2-Acyl-sn-glycero-3-phosphoglycerol (n-C16:1) [cytosol]. 2-Acyl-sn-glycero-3-phosphoglycerol (n-C16:1) transporter via facilitated diffusion (periplasm), encoded by WP_011001319.1.
- 2-Acyl-sn-glycero-3-phosphoglycerol (n-C18:0) [periplasm] → 2-Acyl-sn-glycero-3-phosphoglycerol (n-C18:0) [cytosol]. 2-Acyl-sn-glycero-3-phosphoglycerol (n-C18:0) transporter via facilitated diffusion (periplasm), encoded by WP_011001319.1.
- 2-Acyl-sn-glycero-3-phosphoglycerol (n-C18:1) [periplasm] → 2-Acyl-sn-glycero-3-phosphoglycerol (n-C18:1) [cytosol]. 2-Acyl-sn-glycero-3-phosphoglycerol (n-C18:1) transporter via facilitated diffusion (periplasm), encoded by WP_011001319.1.
- H+ [periplasm] + 2-Dehydro-D-gluconate [periplasm] → H+ [cytosol] + 2-Dehydro-D-gluconate [cytosol]. 2DHGLCNkt tpp, no gene assigned.
- H+ [periplasm] + 3,4-Dihydroxybenzoate [periplasm] ⇌ H+ [cytosol] + 3,4-Dihydroxybenzoate [cytosol]. 3,4DHBZ1t LPAREN pp RPAREN, encoded by WP_011001043.1.
- 3,4-Dihydroxy-trans-cinnamate [periplasm] ⇌ 3,4-Dihydroxy-trans-cinnamate [cytosol]. DHCINM transport via diffusion   periplasm, no gene assigned.
- 3-Hydroxypropanoate [cytosol] + H+ [cytosol] → 3-Hydroxypropanoate [periplasm] + H+ [periplasm]. 3-hydroxypropionate transport via proton symport (periplasm), no gene assigned.
- H+ [periplasm] + 3-Oxoadipate [periplasm] ⇌ H+ [cytosol] + 3-Oxoadipate [cytosol]. 3OXOADPt LPAREN pp RPAREN, encoded by WP_086004981.1.
- H+ [periplasm] + 4-Hydroxyphenylacetate [periplasm] → H+ [cytosol] + 4-Hydroxyphenylacetate [cytosol]. 4 hydroxyphenylacetate transport in via proton symport periplasm, encoded by WP_011002275.1 or WP_011002558.1 or WP_043876914.1.
- Acetaldehyde [periplasm] ⇌ Acetaldehyde [cytosol]. Acetaldehyde reversible transport (periplasm), spontaneous (no gene).
- O-Acetyl-L-serine [cytosol] → O-Acetyl-L-serine [periplasm]. O-Acetyl-L-serine export via facilitated transport, encoded by WP_019717202.1 or WP_086004968.1.
- Acetate [periplasm] + H+ [periplasm] ⇌ Acetate [cytosol] + H+ [cytosol]. Acetate reversible transport via proton symport (periplasm), encoded by WP_011000294.1 or WP_011001888.1.
- Acetate [periplasm] + Sodium [periplasm] ⇌ Acetate [cytosol] + Sodium [cytosol]. Na+/Acetate symport (periplasm), encoded by WP_011001888.1.
- Adenine [periplasm] + H+ [periplasm] ⇌ Adenine [cytosol] + H+ [cytosol]. Adenine transport via proton symport (reversible) (periplasm), encoded by WP_011004922.1.
- 2-Oxoglutarate [periplasm] + H+ [periplasm] ⇌ 2-Oxoglutarate [cytosol] + H+ [cytosol]. 2-oxoglutarate reversible transport via symport (periplasm), encoded by WP_011003328.1 or WP_086004981.1.
- ATP [cytosol] + H2O [cytosol] + D-Alanyl-D-alanine [periplasm] → ADP [cytosol] + D-Alanyl-D-alanine [cytosol] + H+ [cytosol] + Phosphate [cytosol]. D-alanyl-D-alanine (DalaDala) transport via ABC system (periplasm), encoded by (WP_011001819.1 and WP_011001821.1 and WP_011002772.1 and WP_011002774.1 and WP_011002776.1) or (WP_011001821.1 and WP_011002772.1 and WP_011002774.1 and WP_011002775.1 and WP_011002776.1).
- L-Alanine [periplasm] + Sodium [periplasm] → L-Alanine [cytosol] + Sodium [cytosol]. L-alanine transport in via sodium symport (periplasm), no gene assigned.
- L-Asparagine [periplasm] + H+ [periplasm] ⇌ L-Asparagine [cytosol] + H+ [cytosol]. L-asparagine reversible transport via proton symport (periplasm), no gene assigned.
- Arsenite [cytosol] + Sodium [periplasm] → Sodium [cytosol] + Arsenite [periplasm]. Arsenite transporter via sodium antiport (periplasm), no gene assigned.
- H+ [periplasm] + Arsenate [periplasm] ⇌ Arsenate [cytosol] + H+ [cytosol]. Arsenate reversible transport via symport (periplasm), encoded by WP_011001262.1.
- ATP [cytosol] + H2O [cytosol] + L-Aspartate [periplasm] → ADP [cytosol] + L-Aspartate [cytosol] + H+ [cytosol] + Phosphate [cytosol]. L-aspartate transport via ABC system (periplasm) (EC 3.6.3.21), encoded by (WP_011000443.1 and WP_011000444.1 and WP_011000445.1 and WP_016724024.1) or (WP_011000443.1 and WP_011000445.1 and WP_011004226.1 and WP_016724024.1).
- L-Aspartate [periplasm] + 2 H+ [periplasm] → L-Aspartate [cytosol] + 2 H+ [cytosol]. Aspartate transport via proton symport (2 H) (periplasm), encoded by WP_011000294.1.
- L-Aspartate [periplasm] + H+ [periplasm] → L-Aspartate [cytosol] + H+ [cytosol]. L-aspartate transport in via proton symport (periplasm), encoded by WP_011001894.1.
- ATP [cytosol] + H2O [cytosol] + Butanesulfonate [periplasm] → ADP [cytosol] + Butanesulfonate [cytosol] + H+ [cytosol] + Phosphate [cytosol]. Butanesulfonate transport via ABC system (periplasm), encoded by (WP_011001287.1 and WP_011001289.1 and WP_011001290.1) or (WP_011001289.1 and WP_011001290.1 and WP_086004975.1).
- Butyrate (n-C4:0) [periplasm] + H+ [periplasm] ⇌ Butyrate (n-C4:0) [cytosol] + H+ [cytosol]. Butyrate transport via proton symport, reversible (periplasm), encoded by WP_011001888.1.
- Butyrate (n-C4:0) [periplasm] + Sodium [periplasm] → Butyrate (n-C4:0) [cytosol] + Sodium [cytosol]. Butyrate transport via sodium symport (periplasm), encoded by WP_011001888.1.
- H+ [periplasm] + Benzyl alcohol [periplasm] → H+ [cytosol] + Benzyl alcohol [cytosol]. Benzyl alcohol transport in via proton symport (periplasm), no gene assigned.
- H+ [periplasm] + Benzoate [periplasm] → H+ [cytosol] + Benzoate [cytosol]. Benzoate transport in via proton symport (periplasm), encoded by WP_011000294.1.
- ATP [cytosol] + H2O [cytosol] + Cys-Gly [periplasm] → ADP [cytosol] + Cys-Gly [cytosol] + H+ [cytosol] + Phosphate [cytosol]. L-Cysteinylglycine (Cys-Gly) transport via ABC system (periplasm), encoded by (WP_011001819.1 and WP_011001821.1 and WP_011002772.1 and WP_011002774.1 and WP_011002776.1) or (WP_011001821.1 and WP_011002772.1 and WP_011002774.1 and WP_011002775.1 and WP_011002776.1).
- Phosphoenolpyruvate [cytosol] + N,N'-diacetylchitobiose [periplasm] → Diacetylchitobiose-6-phosphate [cytosol] + Pyruvate [cytosol]. Chitobiose transport via PEP:Pyr PTS (periplasm), encoded by WP_011000312.1.
- H+ [periplasm] + Pyruvate [periplasm] ⇌ H+ [cytosol] + Pyruvate [cytosol]. Pyruvate reversible transport via proton symport (periplasm), encoded by WP_011001888.1.
- Citrate [periplasm] + H+ [periplasm] → Citrate [cytosol] + H+ [cytosol]. CITt kt, encoded by WP_011003839.1.
- CO2 [periplasm] ⇌ CO2 [cytosol]. CO2 transporter via diffusion (periplasm), spontaneous (no gene).
- D-Carnitine [periplasm] + H+ [periplasm] ⇌ D-Carnitine [cytosol] + H+ [cytosol]. D-carnitine outward transport (H+ antiport), encoded by WP_011000506.1 or WP_011002952.1 or WP_011002953.1 or WP_011003749.1 or WP_011003839.1.
- L-Carnitine [periplasm] + H+ [periplasm] ⇌ L-Carnitine [cytosol] + H+ [cytosol]. L-carnitine outward transport (H+ antiport), encoded by WP_011000506.1 or WP_011002952.1 or WP_011002953.1 or WP_011003749.1 or WP_011003839.1.
- ATP [cytosol] + H2O [cytosol] + Chromate [periplasm] → ADP [cytosol] + H+ [cytosol] + Phosphate [cytosol] + Chromate [cytosol]. Chromate transport via ABC system (periplasm), encoded by WP_011001285.1 and WP_011001294.1 and WP_011001295.1 and WP_011001296.1.
- Cyanate [periplasm] + H+ [periplasm] → Cyanate [cytosol] + H+ [cytosol]. Cyanate transport via proton symport (periplasm), encoded by WP_043876942.1.
- ATP [cytosol] + H2O [cytosol] + D-Cysteine [periplasm] → ADP [cytosol] + D-Cysteine [cytosol] + H+ [cytosol] + Phosphate [cytosol]. D-cysteine uptake via ABC system (periplasm), no gene assigned.
- 2-Dehydro-3-deoxy-D-gluconate [periplasm] + H+ [periplasm] ⇌ 2-Dehydro-3-deoxy-D-gluconate [cytosol] + H+ [cytosol]. 2-dehydro-3-deoxy-D-gluconate transport via proton symport, reversible (periplasm), no gene assigned.
- H+ [periplasm] + D-Lactate [periplasm] ⇌ H+ [cytosol] + D-Lactate [cytosol]. D-lactate transport via proton symport (periplasm), encoded by WP_011000933.1.
- ATP [cytosol] + H2O [cytosol] + Ethanesulfonate [periplasm] → ADP [cytosol] + Ethanesulfonate [cytosol] + H+ [cytosol] + Phosphate [cytosol]. Ethanesulfonate transport via ABC system (periplasm), encoded by (WP_011001287.1 and WP_011001289.1 and WP_011001290.1) or (WP_011001289.1 and WP_011001290.1 and WP_011004633.1) or (WP_011001289.1 and WP_011001290.1 and WP_086004975.1).
- Ethanol [periplasm] ⇌ Ethanol [cytosol]. Ethanol reversible transport via diffusion (periplasm), spontaneous (no gene).
- ATP [cytosol] + CoA [cytosol] + H+ [periplasm] + Isobutyrate [periplasm] → AMP [cytosol] + H+ [cytosol] + Diphosphate [cytosol] + Isobutyryl-CoA [cytosol]. Fatty-acid--CoA ligase (isobutanoate transport via vectoral Co-A coupling), no gene assigned.
- Formaldehyde [periplasm] ⇌ Formaldehyde [cytosol]. Formaldehyde transport via diffusion (periplasm), spontaneous (no gene).
- GTP [cytosol] + H2O [cytosol] + Fe2+ [periplasm] → Fe2+ [cytosol] + GDP [cytosol] + H+ [cytosol] + Phosphate [cytosol]. Iron (II) transport via ABC system (GTP) (periplasm), encoded by WP_023470297.1.
- GTP [cytosol] + H2O [cytosol] + Fe3+ [periplasm] → Fe3+ [cytosol] + GDP [cytosol] + H+ [cytosol] + Phosphate [cytosol]. Iron (III) transport via ABC system (GTP) (periplasm), encoded by WP_023470297.1.
- Ferulate [periplasm] ⇌ Ferulate [cytosol]. Ferulate transport via diffusion   periplasm, no gene assigned.
- Fumarate [periplasm] + 2 H+ [periplasm] → Fumarate [cytosol] + 2 H+ [cytosol]. Fumarate transport via proton symport (2 H) (periplasm), encoded by WP_011000294.1.
- ATP [cytosol] + H2O [cytosol] + Sn-Glycero-3-phosphocholine [periplasm] → ADP [cytosol] + Sn-Glycero-3-phosphocholine [cytosol] + H+ [cytosol] + Phosphate [cytosol]. Sn-glycerol-3-phosphocholine transport via ABC system (periplasm), encoded by WP_011001213.1 and WP_011001214.1 and WP_011001215.1 and WP_011001216.1.
- ATP [cytosol] + H2O [cytosol] + Sn-Glycero-3-phosphoethanolamine [periplasm] → ADP [cytosol] + Sn-Glycero-3-phosphoethanolamine [cytosol] + H+ [cytosol] + Phosphate [cytosol]. Sn-glycerol-3-phosphoethanolamine transport via ABC system (periplasm), encoded by WP_011001213.1 and WP_011001214.1 and WP_011001215.1 and WP_011001216.1.
- ATP [cytosol] + H2O [cytosol] + Glycerophosphoglycerol [periplasm] → ADP [cytosol] + Glycerophosphoglycerol [cytosol] + H+ [cytosol] + Phosphate [cytosol]. Sn-glycerol-3-phosphoglycerol transport via ABC system (periplasm), encoded by WP_011001213.1 and WP_011001214.1 and WP_011001215.1 and WP_011001216.1.
- ATP [cytosol] + H2O [cytosol] + Sn-Glycero-3-phospho-1-inositol [periplasm] → ADP [cytosol] + Sn-Glycero-3-phospho-1-inositol [cytosol] + H+ [cytosol] + Phosphate [cytosol]. Sn-glycerol-3-phosphoethanolamine transport via ABC system (periplasm), encoded by WP_011001213.1 and WP_011001214.1 and WP_011001215.1 and WP_011001216.1.
- ATP [cytosol] + H2O [cytosol] + Glycerophosphoserine [periplasm] → ADP [cytosol] + Glycerophosphoserine [cytosol] + H+ [cytosol] + Phosphate [cytosol]. Sn-glycerol-3-phosphoserine transport via ABC system (periplasm), encoded by WP_011001213.1 and WP_011001214.1 and WP_011001215.1 and WP_011001216.1.
- L-Galactonate [periplasm] + H+ [periplasm] → L-Galactonate [cytosol] + H+ [cytosol]. L-galactonate transport via proton symport (periplasm), encoded by WP_011004646.1.
- D-Galactonate [periplasm] + H+ [periplasm] → D-Galactonate [cytosol] + H+ [cytosol]. D-galactonate transport via proton symport (periplasm), encoded by WP_011004646.1.
- D-Galactarate [periplasm] + H+ [periplasm] ⇌ D-Galactarate [cytosol] + H+ [cytosol]. D-galactarte transport via proton symport, reversible (periplasm), encoded by WP_011004126.1.
- Phosphoenolpyruvate [cytosol] + Galactitol [periplasm] → Galactitol 1-phosphate [cytosol] + Pyruvate [cytosol]. Galactitol transport via PEP:Pyr PTS (periplasm), no gene assigned.
- D-Galacturonate [periplasm] + H+ [periplasm] ⇌ D-Galacturonate [cytosol] + H+ [cytosol]. D-galacturonate transport via proton symport, reversible (periplasm), encoded by WP_011003724.1 or WP_011004132.1.
- D-Gluconate [periplasm] + H+ [periplasm] ⇌ D-Gluconate [cytosol] + H+ [cytosol]. D-gluconate transport via proton symport, reversible (periplasm), encoded by WP_011004475.1.
- D-Glucarate [periplasm] + H+ [periplasm] ⇌ D-Glucarate [cytosol] + H+ [cytosol]. D-glucarate transport via proton symport, reversible (periplasm), encoded by WP_011004126.1.
- D-Glucuronate [periplasm] + H+ [periplasm] ⇌ D-Glucuronate [cytosol] + H+ [cytosol]. D-glucuronate transport via proton symport, reversible (periplasm), encoded by WP_011003724.1 or WP_011004132.1.
- ATP [cytosol] + H2O [cytosol] + L-Glutamine [periplasm] → ADP [cytosol] + L-Glutamine [cytosol] + H+ [cytosol] + Phosphate [cytosol]. L-glutamine transport via ABC system (periplasm) (EC 3.6.3.21), encoded by (WP_011002037.1 and WP_011003785.1) or (WP_011002037.1 and WP_011003785.1 and WP_011003786.1).
- ATP [cytosol] + H2O [cytosol] + L-Glutamate [periplasm] → ADP [cytosol] + L-Glutamate [cytosol] + H+ [cytosol] + Phosphate [cytosol]. L-glutamate transport via ABC system (periplasm) (EC 3.6.3.21), encoded by (WP_011000443.1 and WP_011000444.1 and WP_011000445.1 and WP_016724024.1) or (WP_011000443.1 and WP_011000445.1 and WP_011004226.1 and WP_016724024.1).
- L-Glutamate [periplasm] + H+ [periplasm] ⇌ L-Glutamate [cytosol] + H+ [cytosol]. L-glutamate transport via proton symport, reversible (periplasm), encoded by WP_011001894.1.
- Glycine betaine [periplasm] + H+ [periplasm] → Glycine betaine [cytosol] + H+ [cytosol]. Glycine betaine transport via proton symport (periplasm), encoded by WP_011002952.1 or WP_011002953.1 or WP_011003839.1.
- ATP [cytosol] + H2O [cytosol] + Glycerol 2-phosphate [periplasm] → ADP [cytosol] + Glycerol 2-phosphate [cytosol] + H+ [cytosol] + Phosphate [cytosol]. Sn-Glycerol 2-phosphate transport via ABC system (periplasm), encoded by WP_011001213.1 and WP_011001214.1 and WP_011001215.1 and WP_011001216.1.
- ATP [cytosol] + H2O [cytosol] + Glycerol 3-phosphate [periplasm] → ADP [cytosol] + Glycerol 3-phosphate [cytosol] + H+ [cytosol] + Phosphate [cytosol]. Sn-Glycerol 3-phosphate transport via ABC system (periplasm) (EC 3.6.3.20), encoded by WP_011001213.1 and WP_011001214.1 and WP_011001215.1 and WP_011001216.1.
- (R)-Glycerate [periplasm] + H+ [periplasm] ⇌ (R)-Glycerate [cytosol] + H+ [cytosol]. D-glycerate transport via proton symport, reversible (periplasm), encoded by WP_011004126.1.
- Glycolate [periplasm] + H+ [periplasm] ⇌ Glycolate [cytosol] + H+ [cytosol]. Glycolate transport via proton symport, reversible (periplasm), encoded by WP_011000933.1.
- Glycerol [cytosol] ⇌ Glycerol [periplasm]. Glycerol transport via channel (periplasm), spontaneous (no gene).
- Glycine [periplasm] + H+ [periplasm] → Glycine [cytosol] + H+ [cytosol]. Glycine transport in via proton symport (periplasm), no gene assigned.
- ATP [cytosol] + H2O [cytosol] + Reduced glutathione [periplasm] → ADP [cytosol] + Reduced glutathione [cytosol] + H+ [cytosol] + Phosphate [cytosol]. Reduced glutathione via ABC system (periplasm), encoded by WP_011001328.1 and WP_011001329.1 and WP_011001330.1 and WP_011001331.1.
- H2O [periplasm] ⇌ H2O [cytosol]. H2O transport via diffusion (periplasm), spontaneous (no gene).
- Hydrogen sulfide [cytosol] → Hydrogen sulfide [periplasm]. H2s transport (periplasm), spontaneous (no gene).
- 3-hydroxycinnamic acid [periplasm] + H+ [periplasm] ⇌ 3-hydroxycinnamic acid [cytosol] + H+ [cytosol]. 3-hydroxycinnamic acid transport via proton symport, reversible (periplasm), encoded by WP_011003548.1 or WP_011004841.1.
- H+ [periplasm] + Hexanoate (n-C6:0) [periplasm] ⇌ H+ [cytosol] + Hexanoate (n-C6:0) [cytosol]. Hexanoate transport via proton symport, reversible (periplasm), no gene assigned.
- ATP [cytosol] + H2O [cytosol] + L-Histidine [periplasm] → ADP [cytosol] + H+ [cytosol] + L-Histidine [cytosol] + Phosphate [cytosol]. L-histidine transport via ABC system (periplasm) (EC 3.6.3.21), encoded by WP_011002037.1 and WP_011003785.1.
- L-Homoserine [cytosol] + H+ [periplasm] → H+ [cytosol] + L-Homoserine [periplasm]. L-homoserineserine efflux via proton symport, encoded by WP_011002709.1 or WP_020832195.1.
- 3-(3-hydroxy-phenyl)propionate [periplasm] + H+ [periplasm] ⇌ 3-(3-hydroxy-phenyl)propionate [cytosol] + H+ [cytosol]. 3-(3-hydroxyphenyl)propionate transport via proton symport, reversible (periplasm), encoded by WP_011003548.1 or WP_011004841.1.
- H+ [periplasm] + Isocitrate [periplasm] ⇌ H+ [cytosol] + Isocitrate [cytosol]. ICITt kt, encoded by WP_011003839.1.
- ATP [cytosol] + H2O [cytosol] + L-Isoleucine [periplasm] → ADP [cytosol] + H+ [cytosol] + L-Isoleucine [cytosol] + Phosphate [cytosol]. L-isoleucine transport via ABC system (periplasm), encoded by (WP_011001692.1 and WP_011002357.1 and WP_011002358.1 and WP_011002359.1 and WP_011003184.1) or (WP_011001692.1 and WP_011002357.1 and WP_011002358.1 and WP_011003335.1 and WP_016724145.1) or (WP_011002357.1 and WP_011002358.1 and WP_011002359.1 and WP_016724145.1 and WP_021155331.1) or (WP_011002357.1 and WP_011003212.1 and WP_011003336.1 and WP_011004003.1 and WP_011004005.1).
- H+ [cytosol] + Indole [cytosol] → H+ [periplasm] + Indole [periplasm]. Indole transport via proton symport, irreversible (periplasm), encoded by WP_010999978.1 or WP_011004117.1 or (WP_010999978.1 and WP_011004116.1) or (WP_011004116.1 and WP_011004117.1) or (WP_011000650.1 and WP_011004116.1 and WP_011004117.1).
- ATP [cytosol] + H2O [cytosol] + Isethionic acid [periplasm] → ADP [cytosol] + H+ [cytosol] + Isethionic acid [cytosol] + Phosphate [cytosol]. Isethionate transport via ABC system (periplasm), encoded by (WP_011001287.1 and WP_011001289.1 and WP_011001290.1) or (WP_011001289.1 and WP_011001290.1 and WP_011004633.1) or (WP_011001289.1 and WP_011001290.1 and WP_086004975.1).
- ATP [cytosol] + H2O [cytosol] + KDO(2)-lipid IV(A) [cytosol] → ADP [cytosol] + H+ [cytosol] + Phosphate [cytosol] + KDO(2)-lipid IV(A) [periplasm]. KDO(2)-lipid IV A transport via ABC system (periplasm), encoded by WP_011001747.1 or WP_011002128.1.
- ATP [cytosol] + H2O [cytosol] + L-Leucine [periplasm] → ADP [cytosol] + H+ [cytosol] + L-Leucine [cytosol] + Phosphate [cytosol]. L-leucine transport via ABC system (periplasm), encoded by (WP_011001692.1 and WP_011002357.1 and WP_011002358.1 and WP_011003335.1) or (WP_011001692.1 and WP_011002357.1 and WP_011002358.1 and WP_011002359.1 and WP_011003184.1) or (WP_011001692.1 and WP_011002357.1 and WP_011002358.1 and WP_011003335.1 and WP_016724145.1) or (WP_011002357.1 and WP_011002358.1 and WP_011002359.1 and WP_016724145.1 and WP_021155331.1) or (WP_011002357.1 and WP_011003212.1 and WP_011003336.1 and WP_011004003.1 and WP_011004005.1).